# Lysine degradation - Vagococcus penaei
KEGG pathway vpi00310
Organism: Vagococcus penaei (Prokaryotes > Bacteria > Bacilli > Vagococcus)
Projected from a reference pathway through KEGG orthologs, so not all of it need apply to this organism.
Class: Metabolism > Amino acid metabolism

Reactions:
Glutaryl-CoA => Crotonoyl-CoA. Glutaryl-CoA + Electron-transferring flavoprotein <=> Crotonoyl-CoA + Reduced electron-transferring flavoprotein + CO2 (R02488, EC 1.3.8.6). Catalysed by glutaryl-CoA dehydrogenase: BW732_10920, BW732_07135.
Acetoacetyl-CoA => Acetyl-CoA. 2 Acetyl-CoA <=> CoA + Acetoacetyl-CoA (R00238, EC 2.3.1.9). Catalysed by acetyl-CoA C-acetyltransferase: BW732_10930, BW732_07145, BW732_04705.
Enzyme N6-(dihydrolipoyl)lysine => Enzyme N6-(lipoyl)lysine. Enzyme N6-(dihydrolipoyl)lysine + NAD+ <=> Enzyme N6-(lipoyl)lysine + NADH + H+ (R07618, EC 1.8.1.4). Catalysed by dihydrolipoyl dehydrogenase: BW732_01650, BW732_10980, BW732_03270.
Acetoacetate + Butanoyl-CoA => Acetoacetyl-CoA. Butanoyl-CoA + Acetoacetate <=> Butanoic acid + Acetoacetyl-CoA (R01365, EC 2.8.3.9). Catalysed by acetate CoA/acetoacetate CoA-transferase alpha subunit: BW732_04690; acetate CoA/acetoacetate CoA-transferase beta subunit: BW732_04685.
4-Trimethylammoniobutanal => 4-Trimethylammoniobutanoate. 4-Trimethylammoniobutanal + NAD+ + H2O <=> 4-Trimethylammoniobutanoate + NADH + H+ (R03283, EC 1.2.1.3). Catalysed by aldehyde dehydrogenase (NAD+): BW732_11065, BW732_09025.
